One subsystem of 2126346.6 (emmamglass/ProbioticsAndWomensHealth), a genome-scale metabolic model of Peterkaempfera bronchialis: 11 reactions and 21 genes.
The model file names no subsystems; reactions are grouped by the subsystem or pathway that their identifiers have in BiGG, VMH, KEGG or MetaCyc, so a group may be only a fragment of its pathway.
The model names genes by KEGG entries, such as arn:CGK93_10245. These are probably homologs, not this organism's own genes.

1. GTP 7,8-8,9-dihydrolase (diphosphate-forming), EC 3.5.4.25
   GTP + 3 H2O -> 2,5-Diamino-6-(5'-phosphoribosylamino)-4-pyrimidineone + PPi + Formate + 3 H+  (cytosol)
   Genes: arn:CGK93_10245 or stri:C7M71_028635

2. 2,5-Diamino-6-hydroxy-4-(5-phosphoribosylamino)-pyrimidine 2-aminohydrolase, EC 3.5.4.26
   H2O + H+ + 2,5-Diamino-6-(5'-phosphoribosylamino)-4-pyrimidineone -> NH3 + 5-Amino-6--5-phosphoribosylaminouracil  (cytosol)
   Genes: stri:C7M71_028620

3. 5-Amino-6-(5-Phosphoribitylamino)Uracil:Nadp+ 1'-Oxidoreductase, EC 1.1.1.193
   NADP + 5-Amino-6--5-phosphoribitylaminouracil <-> 5-Amino-6--5-phosphoribosylaminouracil + NADPH + H+  (cytosol)
   Genes: sco:SCO6058 or stri:C7M71_028620

4. Hydroquinone:oxygen oxidoreductase, EC 1.14.18.1
   2 Quinol + O2 -> 2 Chinone + 2 H2O  (cytosol)
   Genes: stri:C7M71_020425 or mdx:BTO20_18015

5. 3,4-Dihydroxy-2-butanone 4-phosphate synthase, EC 4.1.99.12
   D-Ribulose5-phosphate -> 3-4-dihydroxy-2-butanone4-phosphate + Formate + H+  (cytosol)
   Genes: stri:C7M71_028635

6. 5-amino-6-(D-ribitylamino)uracil butanedionetransferase, EC 2.5.1.78
   4--1-D-Ribitylamino-5-aminouracil + 3-4-dihydroxy-2-butanone4-phosphate -> 2 H2O + Phosphate + H+ + 6-7-Dimethyl-8--1-D-ribityllumazine  (cytosol)
   Genes: stri:C7M71_028640

7. 6,7-Dimethyl-8-(1-D-ribityl)lumazine:6,7-dimethyl-8-(1-D-ribityl), EC 2.5.1.9
   2 6-7-Dimethyl-8--1-D-ribityllumazine + H+ -> Riboflavin + 4--1-D-Ribitylamino-5-aminouracil  (cytosol)
   Genes: stri:C7M71_028625

8. ATP:riboflavin 5'-phosphotransferase, EC 2.7.1.26
   Riboflavin + ATP <-> ADP + FMN  (cytosol)
   Genes: pra:PALO_10240 or stri:C7M71_021955 or clo:HMPREF0868_0253 or sbr:SY1_23010

9. ATP:FMN adenylyltransferase, EC 2.7.7.2
   ATP + FMN -> PPi + FAD  (cytosol)
   Genes: mig:Metig_0700 or stri:C7M71_021955 or clo:HMPREF0868_0253 or sbr:SY1_23010

10. Fmn Hydrolase, EC 3.1.3.-, 3.1.3.102, 3.1.3.2
   H2O + FMN -> Phosphate + H+ + Riboflavin  (cytosol)
   Genes: pra:PALO_10240 or erm:EYR00_04730 or stro:STRMOE7_17060 or stri:C7M71_004520 or ams:AMIS_58710 or srw:TUE45_00029 or pek:FFJ24_006620

11. 5-amino-6-(5-phosphoribitylamino)uracil phosphatase, EC 3.1.3.-, 3.1.3.104
   5-Amino-6--5-phosphoribitylaminouracil + H2O -> Phosphate + 4--1-D-Ribitylamino-5-aminouracil  (cytosol)
   Genes: erm:EYR00_04730 or thef:E1B22_04475 or pgq:FK545_01370 or stro:STRMOE7_17060 or stri:C7M71_004520 or ams:AMIS_58710 or srw:TUE45_00029

Genes: arn:CGK93_10245, stri:C7M71_028635, stri:C7M71_020425, mdx:BTO20_18015, mig:Metig_0700, stri:C7M71_021955, clo:HMPREF0868_0253, sbr:SY1_23010, pra:PALO_10240, erm:EYR00_04730, stro:STRMOE7_17060, stri:C7M71_004520, ams:AMIS_58710, srw:TUE45_00029, pek:FFJ24_006620, thef:E1B22_04475, pgq:FK545_01370, sco:SCO6058, stri:C7M71_028620, stri:C7M71_028625, stri:C7M71_028640

Subsystem: Riboflavin metabolism